Organism: Fusarium duplospermum. Proteins placed by automatic annotation (unreviewed entries).

Sub-pathway: S-methyl-5-thio-alpha-D-ribose 1-phosphate from S-methyl-5'-thioadenosine (phosphorylase route)
Step 1 of 1: S-methyl-5'-thioadenosine phosphorylase (EC 2.4.2.28). Genes: CEP54_005689 (A0A428QB53)
  S-methyl-5'-thioadenosine + phosphate = 5-(methylsulfanyl)-alpha-D-ribose 1-phosphate + adenine [RHEA:11852]

Sub-pathway: L-methionine from S-methyl-5-thio-alpha-D-ribose 1-phosphate
Step 1 of 6: S-methyl-5-thioribose-1-phosphate isomerase (EC 5.3.1.23). Genes: MRI1 (CEP54_009720, A0A428PNX8)
  5-(methylsulfanyl)-alpha-D-ribose 1-phosphate = 5-(methylsulfanyl)-D-ribulose 1-phosphate [RHEA:19989]
Step 2 of 6: methylthioribulose 1-phosphate dehydratase (EC 4.2.1.109). Genes: MDE1 (CEP54_011532, A0A428PDQ9)
  5-(methylsulfanyl)-D-ribulose 1-phosphate = 5-methylsulfanyl-2,3-dioxopentyl phosphate + H2O [RHEA:15549]
Step 3 of 6: acireductone synthase (EC 3.1.3.77). Genes: UTR4 (CEP54_000914, A0A428R473)
  5-methylsulfanyl-2,3-dioxopentyl phosphate + H2O = 1,2-dihydroxy-5-(methylsulfanyl)pent-1-en-3-one + phosphate [RHEA:21700]
Step 5 of 6: acireductone dioxygenase (Ni(2+)-requiring) (EC 1.13.11.53); acireductone dioxygenase (Fe(2+)-requiring) (EC 1.13.11.54). Genes: ADI1 (CEP54_000935, A0A428R423)
  1,2-dihydroxy-5-(methylsulfanyl)pent-1-en-3-one + O2 = 3-(methylsulfanyl)propanoate + CO + formate + 2 H(+) [RHEA:14161]
  1,2-dihydroxy-5-(methylsulfanyl)pent-1-en-3-one + O2 = 4-methylsulfanyl-2-oxobutanoate + formate + 2 H(+) [RHEA:24504]

Pathway: L-methionine biosynthesis via salvage pathway (amino-acid biosynthesis) in Fusarium duplospermum.
